Urea degradation in Sphaerisporangium siamense

Class: Nitrogen metabolism. Proteins placed by automatic annotation (unreviewed entries).

Sub-pathway: CO(2) and NH(3) from urea (urease route)
Step 1 of 1: urease (EC 3.5.1.5). Genes: ureC (BJ982_006639, A0A7W7DFJ9), ureB (BJ982_006640, A0A7W7DG35)
  urea + 2 H2O + H(+) = hydrogencarbonate + 2 NH4(+) [RHEA:20557]
